RNA processing > RNA homeostasis > NMD Nonsense-Mediated Decay > effector protein (UPF1)
Physcomitrium patens, MapMan bin assignment (MapMan store resource 542)

Identifier: 16.4.6.3
Parent bin: RNA processing > RNA homeostasis > NMD Nonsense-Mediated Decay

Genes assigned to this bin (2):
- pp3c20_16510v3.1
- pp3c23_9370v3.1
